Aminoacyl-tRNA biosynthesis - Sphingomonas sinipercae
KEGG pathway ssin00970
Organism: Sphingomonas sinipercae (Prokaryotes > Bacteria > Alphaproteobacteria > Sphingomonas)
Genes are placed on KEGG's reference pathway by orthology. The organism may not use every step.
Class: Genetic Information Processing > Translation

[Reactions]
  L-Tyrosine => L-Tyrosyl-tRNA(Tyr). ATP + L-Tyrosine + tRNA(Tyr) <=> AMP + Diphosphate + L-Tyrosyl-tRNA(Tyr) (R02918, EC 6.1.1.1). Catalysed by tyrosyl-tRNA synthetase: G7078_07875.
  L-Alanine => L-Alanyl-tRNA. ATP + L-Alanine + tRNA(Ala) <=> AMP + Diphosphate + L-Alanyl-tRNA (R03038, EC 6.1.1.7). Catalysed by alanyl-tRNA synthetase: alaS (G7078_06860).
  L-Arginine => L-Arginyl-tRNA(Arg). ATP + L-Arginine + tRNA(Arg) <=> AMP + Diphosphate + L-Arginyl-tRNA(Arg) (R03646, EC 6.1.1.19). Catalysed by arginyl-tRNA synthetase: G7078_09935.
  L-Asparaginyl-tRNA(Asn) => L-Aspartyl-tRNA(Asn). L-Asparaginyl-tRNA(Asn) + L-Glutamate + Orthophosphate + ADP <=> L-Aspartyl-tRNA(Asn) + L-Glutamine + ATP + H2O (R04212, EC 6.3.5.6). Catalysed by aspartyl-tRNA(Asn)/glutamyl-tRNA(Gln) amidotransferase subunit A: gatA (G7078_07075); aspartyl-tRNA(Asn)/glutamyl-tRNA(Gln) amidotransferase subunit B: gatB (G7078_07070); aspartyl-tRNA(Asn)/glutamyl-tRNA(Gln) amidotransferase subunit C: gatC (G7078_07080).
  L-Cysteine => L-Cysteinyl-tRNA(Cys). ATP + L-Cysteine + tRNA(Cys) <=> AMP + Diphosphate + L-Cysteinyl-tRNA(Cys) (R03650, EC 6.1.1.16). Catalysed by cysteinyl-tRNA synthetase: G7078_08645.
  Glutaminyl-tRNA => L-Glutamyl-tRNA(Gln). Glutaminyl-tRNA + L-Glutamate + Orthophosphate + ADP <=> L-Glutamyl-tRNA(Gln) + L-Glutamine + ATP + H2O (R03905, EC 6.3.5.7). Catalysed by aspartyl-tRNA(Asn)/glutamyl-tRNA(Gln) amidotransferase subunit A: gatA; aspartyl-tRNA(Asn)/glutamyl-tRNA(Gln) amidotransferase subunit B: gatB; aspartyl-tRNA(Asn)/glutamyl-tRNA(Gln) amidotransferase subunit C: gatC.
  Glycine => Glycyl-tRNA(Gly). ATP + Glycine + tRNA(Gly) <=> AMP + Diphosphate + Glycyl-tRNA(Gly) (R03654, EC 6.1.1.14). Catalysed by glycyl-tRNA synthetase alpha chain: G7078_08380; glycyl-tRNA synthetase beta chain: G7078_08375.
  L-Histidine => L-Histidyl-tRNA(His). ATP + L-Histidine + tRNA(His) <=> AMP + Diphosphate + L-Histidyl-tRNA(His) (R03655, EC 6.1.1.21). Catalysed by histidyl-tRNA synthetase: G7078_00445.
  L-Isoleucine => L-Isoleucyl-tRNA(Ile). ATP + L-Isoleucine + tRNA(Ile) <=> AMP + Diphosphate + L-Isoleucyl-tRNA(Ile) (R03656, EC 6.1.1.5). Catalysed by isoleucyl-tRNA synthetase: ileS (G7078_10215).
  L-Leucine => L-Leucyl-tRNA. ATP + L-Leucine + tRNA(Leu) <=> AMP + Diphosphate + L-Leucyl-tRNA (R03657, EC 6.1.1.4). Catalysed by leucyl-tRNA synthetase: G7078_01340.
  L-Lysine => L-Lysyl-tRNA. ATP + L-Lysine + tRNA(Lys) <=> AMP + Diphosphate + L-Lysyl-tRNA (R03658, EC 6.1.1.6). Catalysed by lysyl-tRNA synthetase, class I: G7078_03110.
  L-Methionine => L-Methionyl-tRNA. ATP + L-Methionine + tRNA(Met) <=> AMP + Diphosphate + L-Methionyl-tRNA (R03659, EC 6.1.1.10). Catalysed by methionyl-tRNA synthetase: G7078_06680.
  L-Methionyl-tRNA + 10-Formyltetrahydrofolate <=> Tetrahydrofolate + N-Formylmethionyl-tRNA (R03940, EC 2.1.2.9). Catalysed by methionyl-tRNA formyltransferase: G7078_05145.
  L-Phenylalanine => L-Phenylalanyl-tRNA(Phe). ATP + L-Phenylalanine + tRNA(Phe) <=> AMP + Diphosphate + L-Phenylalanyl-tRNA(Phe) (R03660, EC 6.1.1.20). Catalysed by phenylalanyl-tRNA synthetase alpha chain: pheS (G7078_01150); phenylalanyl-tRNA synthetase beta chain: G7078_01155.
  L-Proline => L-Prolyl-tRNA(Pro). ATP + L-Proline + tRNA(Pro) <=> AMP + Diphosphate + L-Prolyl-tRNA(Pro) (R03661, EC 6.1.1.15). Catalysed by prolyl-tRNA synthetase: G7078_06900.
  L-Serine => L-Seryl-tRNA(Ser). ATP + L-Serine + tRNA(Ser) <=> AMP + Diphosphate + L-Seryl-tRNA(Ser) (R03662, EC 6.1.1.11). Catalysed by seryl-tRNA synthetase: serS (G7078_00290).
  L-Threonine => L-Threonyl-tRNA(Thr). ATP + L-Threonine + tRNA(Thr) <=> AMP + Diphosphate + L-Threonyl-tRNA(Thr) (R03663, EC 6.1.1.3). Catalysed by threonyl-tRNA synthetase: thrS (G7078_02135).
  L-Tryptophan => L-Tryptophanyl-tRNA(Trp). ATP + L-Tryptophan + tRNA(Trp) <=> AMP + Diphosphate + L-Tryptophanyl-tRNA(Trp) (R03664, EC 6.1.1.2). Catalysed by tryptophanyl-tRNA synthetase: trpS (G7078_04770).
  L-Valine => L-Valyl-tRNA(Val). ATP + L-Valine + tRNA(Val) <=> AMP + Diphosphate + L-Valyl-tRNA(Val) (R03665, EC 6.1.1.9). Catalysed by valyl-tRNA synthetase: G7078_04365.
  L-Aspartate => L-Aspartyl-tRNA(Asp). tRNA(Asp) + L-Aspartate + ATP <=> L-Aspartyl-tRNA(Asp) + Diphosphate + AMP (R05577, EC 6.1.1.12). Catalysed by aspartyl-tRNA synthetase: aspS (G7078_09300).
  L-Glutamate => L-Glutamyl-tRNA(Glu). tRNA(Glu) + L-Glutamate + ATP <=> L-Glutamyl-tRNA(Glu) + Diphosphate + AMP (R05578, EC 6.1.1.17). Catalysed by glutamyl-tRNA synthetase: G7078_01075, G7078_05080.
  L-Serine => L-Seryl-tRNA(Sec). ATP + L-Serine + tRNA(Sec) <=> AMP + Diphosphate + L-Seryl-tRNA(Sec) (R08218, EC 6.1.1.11). Catalysed by seryl-tRNA synthetase: serS.

[Other genes on the map]
  G7078_00400: tRNA-Ala [K14218]
  G7078_03800: tRNA-Ala [K14218]
  G7078_09245: tRNA-Ala [K14218]
  G7078_04245: tRNA-Arg [K14219]
  G7078_04395: tRNA-Arg [K14219]
  G7078_05490: tRNA-Arg [K14219]
  G7078_08060: tRNA-Arg [K14219]
  G7078_07400: tRNA-Asn [K14220]
  G7078_04870: tRNA-Asp [K14221]
  G7078_04345: tRNA-Cys [K14222]
  G7078_06280: tRNA-Gln [K14223]
  G7078_09595: tRNA-Gln [K14223]
  G7078_03455: tRNA-Glu [K14224]
  G7078_03600: tRNA-Glu [K14224]
  G7078_01400: tRNA-Gly [K14225]
  G7078_07910: tRNA-Gly [K14225]
  G7078_10355: tRNA-Gly [K14225]
  G7078_06980: tRNA-His [K14226]
  G7078_00405: tRNA-Ile [K14227]
  G7078_01195: tRNA-Leu [K14228]
  G7078_04860: tRNA-Leu [K14228]
  G7078_07045: tRNA-Leu [K14228]
  G7078_09195: tRNA-Leu [K14228]
  G7078_10415: tRNA-Leu [K14228]
  G7078_04455: tRNA-Lys [K14229]
  G7078_07290: tRNA-Lys [K14229]
  G7078_00385: tRNA-Met [K14230]
  G7078_06035: tRNA-Ile [K14230]
  G7078_06910: tRNA-Met [K14230]
  G7078_02175: tRNA-Phe [K14231]
  G7078_02380: tRNA-Pro [K14232]
  G7078_02740: tRNA-Pro [K14232]
  G7078_06030: tRNA-Pro [K14232]
  G7078_00105: tRNA-Ser [K14233]
  G7078_00775: tRNA-Ser [K14233]
  G7078_02925: tRNA-Ser [K14233]
  G7078_06705: tRNA-Ser [K14233]
  G7078_02425: tRNA-Thr [K14234]
  G7078_02550: tRNA-Thr [K14234]
  G7078_03540: tRNA-Thr [K14234]
  G7078_09430: tRNA-Trp [K14235]
  G7078_10365: tRNA-Tyr [K14236]
  G7078_04715: tRNA-Val [K14237]
  G7078_06990: tRNA-Val [K14237]
  G7078_08945: tRNA-Val [K14237]
